Cell cycle organisation > organelle division > plastid division > plastid-nucleoid partitioning factor (YLMG1)
Coffea canephora, MapMan bin assignment (PLAZA 5.0)

Identifier: 13.6.1.6
Parent bin: Cell cycle organisation > organelle division > plastid division

Genes assigned to this bin (2):
- Cc01_g16220
- Cc01_g16230
